APEH: predicted functional interactions
Reactome functional interaction network. Organism: Homo sapiens.

- APEH has a predicted functional interaction (classifier score) with DPP3 (0.92).